A KEGG organism pathway
Organism: Salvia hispanica (chia) (Eukaryotes > Plants > Eudicots > Mint family)
Projected from a reference pathway through KEGG orthologs, so not all of it need apply to this organism.

## Genes
* 125214098: single-stranded DNA-binding protein, mitochondrial-like [K03111]
* 125213832: DNA polymerase I B, chloroplastic/mitochondrial-like [K02335; EC 2.7.7.7]
* RPA1A (125187243): replication protein A 70 kDa DNA-binding subunit A [K07466]
* 125213302: replication protein A 70 kDa DNA-binding subunit B-like [K07466]
* 125214706: replication protein A 70 kDa DNA-binding subunit B-like [K07466]
* 125215202: replication protein A 70 kDa DNA-binding subunit E isoform X1 [K07466]
* 125186046: proliferating cell nuclear antigen-like [K04802]
* 125186875: proliferating cell nuclear antigen [K04802]
* 125205651: proliferating cell nuclear antigen-like [K04802]
* 125209181: proliferating cell nuclear antigen-like [K04802]
* EMB2411 (125201464): DNA replication ATP-dependent helicase/nuclease JHS1 [K10742; EC 5.6.2.3, 3.1.-.-]
* 125186475: flap endonuclease 1-like [K04799; EC 3.1.-.-]
* 125216760: flap endonuclease 1 [K04799; EC 3.1.-.-]
* 125217761: DNA ligase 1-like [K10747; EC 6.5.1.1, 6.5.1.6, 6.5.1.7]
* 125194010: DNA ligase 1-like [K10747; EC 6.5.1.1, 6.5.1.6, 6.5.1.7]
* 125214817: DNA ligase 1 [K10747; EC 6.5.1.1, 6.5.1.6, 6.5.1.7]
* ICU2 (125197019): DNA polymerase alpha catalytic subunit [K02320; EC 2.7.7.7]
* POLA2 (125204282): DNA polymerase alpha subunit B [K02321]
* 125190715: DNA primase small subunit-like isoform X1 [K02684; EC 2.7.7.102]
* 125213010: DNA primase small subunit-like isoform X1 [K02684; EC 2.7.7.102]
* EMB2813 (125212046): probable DNA primase large subunit [K02685]
* 125203990: DNA polymerase delta catalytic subunit [K02327; EC 2.7.7.7]
* 125206297: LOW QUALITY PROTEIN: DNA polymerase delta small subunit [K02328]
* 125207065: uncharacterized protein LOC125207065 [K03504]
* 125201604: uncharacterized protein LOC125201604 [K03504]
* POLD4 (125194271): DNA polymerase delta subunit 4 [K03505]
* 125217082: DNA polymerase epsilon catalytic subunit A-like isoform X1 [K02324; EC 2.7.7.7]
* 125215525: DNA polymerase epsilon catalytic subunit A-like isoform X1 [K02324; EC 2.7.7.7]
* DPB2 (125187683): LOW QUALITY PROTEIN: DNA polymerase epsilon subunit B-like [K02325; EC 2.7.7.7]
* NF-YB11 (125190325): DNA polymerase epsilon subunit 3 [K02326; EC 2.7.7.7]
* MCM2 (125208952): DNA replication licensing factor MCM2 [K02540; EC 5.6.2.3]
* 125192047: DNA replication licensing factor MCM3 homolog 2-like [K02541; EC 5.6.2.3]
* 125216511: LOW QUALITY PROTEIN: DNA replication licensing factor MCM3 homolog 2-like [K02541; EC 5.6.2.3]
* 125209783: DNA replication licensing factor MCM4-like [K02212; EC 5.6.2.3]
* 125201813: DNA replication licensing factor MCM4 isoform X1 [K02212; EC 5.6.2.3]
* 125191031: DNA replication licensing factor MCM5-like [K02209; EC 5.6.2.3]
* 125195828: DNA replication licensing factor MCM5-like [K02209; EC 5.6.2.3]
* MCM6 (125221679): DNA replication licensing factor MCM6 isoform X1 [K02542; EC 5.6.2.3]
* 125205053: DNA replication licensing factor MCM7-like [K02210; EC 5.6.2.3]
* 125211571: DNA replication licensing factor MCM7-like [K02210; EC 5.6.2.3]
* 125190539: replication protein A 32 kDa subunit A-like [K10739]
* 125192391: replication protein A 32 kDa subunit A-like isoform X1 [K10739]
* 125207449: replication protein A 14 kDa subunit B-like [K10740]
* 125223965: replication protein A 14 kDa subunit B [K10740]
* RFC1 (125189178): replication factor C subunit 1 [K10754]
* 125205499: replication factor C subunit 2 [K10755]
* RFC2 (125221780): replication factor C subunit 2 [K10755]
* 125223975: replication factor C subunit 2-like [K10755]
* 125195692: replication factor C subunit 3-like [K10756]
* EMB2775 (125196079): replication factor C subunit 3 [K10756]
* 125203956: replication factor C subunit 3 [K10756]
* 125201877: ribonuclease H2 subunit A [K10743; EC 3.1.26.4]
* 125223239: ribonuclease H2 subunit B isoform X1 [K10744]
* 125208286: uncharacterized protein LOC125208286 [K10745]
* 125202695: LOW QUALITY PROTEIN: ribonuclease H2 subunit C-like [K10745]

This pathway is DNA replication - Salvia hispanica (chia).
KEGG pathway shis03030
Class: Genetic Information Processing > Replication and repair

A complex network of interacting proteins and enzymes is required for DNA replication. Generally, DNA replication follows a multistep enzymatic pathway. At the DNA replication fork, a DNA helicase (DnaB or MCM complex) precedes the DNA synthetic machinery and unwinds the duplex parental DNA in cooperation with the SSB or RPA. On the leading strand, replication occurs continuously in a 5 to 3 direction, whereas on the lagging strand, DNA replication occurs discontinuously by synthesis and joining of short Okazaki fragments. In prokaryotes, the leading strand replication apparatus consists of a DNA polymerase (pol III core), a sliding clamp (beta), and a clamp loader (gamma delta complex). The DNA primase (DnaG) is needed to form RNA primers. Normally, during replication of the lagging-strand DNA template, an RNA primer is removed either by an RNase H or by the 5 to 3 exonuclease activity of DNA pol I, and the DNA ligase joins the Okazaki fragments. In eukaryotes, three DNA polymerases (alpha, delta, and epsilon) have been identified. DNA primase forms a permanent complex with DNA polymerase alpha. PCNA and RFC function as a clamp and a clamp loader. FEN 1 and RNase H1 remove the RNA from the Okazaki fragments and DNA ligase I joins the DNA.
